Adenosylcobalamin biosynthesis in Methanococcus voltae A3

Class: Cofactor biosynthesis. Proteins placed by automatic annotation (unreviewed entries).

Sub-pathway: cob(II)yrinate a,c-diamide from sirohydrochlorin (anaerobic route)
Step 1 of 10: sirohydrochlorin cobaltochelatase (EC 4.99.1.3); sirohydrochlorin nickelchelatase (EC 4.99.1.11). Genes: cbiX (Mvol_1554, D7DQT2)
  Co-sirohydrochlorin + 2 H(+) = sirohydrochlorin + Co(2+) [RHEA:15893]
  Ni-sirohydrochlorin + 2 H(+) = sirohydrochlorin + Ni(2+) [RHEA:52796]
Step 6 of 10: cobalt-precorrin-5B (C(1))-methyltransferase (EC 2.1.1.195). Genes: cbiD (Mvol_1673, D7DR51)
  Co-precorrin-5B + S-adenosyl-L-methionine = Co-precorrin-6A + S-adenosyl-L-homocysteine [RHEA:26285]
Step 8 of 10: cobalt-precorrin-6B (C(15))-methyltransferase [decarboxylating] (EC 2.1.1.196). Genes: cbiT (Mvol_0848, D7DTP7)
  Co-precorrin-6B + S-adenosyl-L-methionine = Co-precorrin-7 + S-adenosyl-L-homocysteine + CO2 [RHEA:36067]
Step 10 of 10: cobyrinate a,c-diamide synthase (glutamine-hydrolyzing) (EC 6.3.5.11); Ni-sirohydrochlorin a,c-diamide synthase (EC 6.3.5.12). Genes: cbiA (Mvol_1625, D7DR03)
  cob(II)yrinate + 2 L-glutamine + 2 ATP + 2 H2O = cob(II)yrinate a,c diamide + 2 L-glutamate + 2 ADP + 2 phosphate + 2 H(+) [RHEA:26289]
  Ni-sirohydrochlorin + 2 L-glutamine + 2 ATP + 2 H2O = Ni-sirohydrochlorin a,c-diamide + 2 L-glutamate + 2 ADP + 2 phosphate + 2 H(+) [RHEA:52896]

Sub-pathway: adenosylcobalamin from cob(II)yrinate a,c-diamide
Step 7 of 7: adenosylcobinamide-GDP ribazoletransferase (EC 2.7.8.26). Genes: cobS (Mvol_0887, D7DTT6)
  alpha-ribazole + adenosylcob(III)inamide-GDP = adenosylcob(III)alamin + GMP + H(+) [RHEA:16049]
  alpha-ribazole 5'-phosphate + adenosylcob(III)inamide-GDP = adenosylcob(III)alamin 5'-phosphate + GMP + H(+) [RHEA:23560]

Not placed at a step:
Other members. Genes: cbiN (Mvol_1621, D7DQZ9), Mvol_1633 (D7DR11), Mvol_1712 (D7DR90), Mvol_0328 (D7DS78), cobD (Mvol_0334, D7DS84), Mvol_0612 (D7DT11), cobQ (Mvol_0831, D7DTN0), Mvol_1011 (D7DU58)
